A KEGG organism pathway
Organism: Methanocaldococcus sp. FS406-22 (Prokaryotes > Archaea > Methanobacteriota > Methanocaldococcus)
Projected from a reference pathway through KEGG orthologs, so not all of it need apply to this organism.
Only part of this genome's gene assignments is listed here.

Genes:
* MFS40622_1534: signal recognition particle-docking protein FtsY [K03110]

The pathway described above: Quorum sensing - Methanocaldococcus sp. FS406-22
KEGG pathway mfs02024
Class: Cellular Processes > Cellular community - prokaryotes
